Nervous system development

Organism: Canis familiaris
Source: Reactome R-CFA-9675108; GO: nervous system development (GO:0007399)

Inferred computationally, by protein orthology, from the curated human pathway; names of forms and residue numbers follow that pathway's proteins.

PMID: 16314867, 27334043, 19555289

Parent pathway: Developmental Biology
Child pathways:
- EGR2 and SOX10-mediated initiation of Schwann cell myelination
- Axon guidance

Genes (sub-pathways included) (200): A0A8I3P9Q7, A0A8I3PVV6, ACTG1, ACTR2, ACTR3, ADGRG6, AKAP5, ANK1, AP2A1, AP2A2, AP2M1, AP2S1, APH1A, APH1B, ARHGAP35, ARHGEF11, ARHGEF12, ARHGEF28, ARHGEF7, ARPC1A, ARPC1B, ARPC2, ARPC3, ARPC5, CD72, CDC42, CDK5, CDK5R1, CHCHD6, CLTA, CLTB, CLTC, CLTCL1, COL4A1, COL4A2, COL9A1, COL9A2, COL9A3, CREB1, CRMP1, DAB1, DAG1, DCC, DNM1, DOCK1, DOK1, DOK2, DOK4, DOK5, DOK6, DPYSL2, DPYSL3, DPYSL4, DPYSL5, DSCAM, DSCAML1, EFNA1, EFNA2, EFNA3, EFNA4, EFNA5, EFNB1, EFNB3, EPHA1, EPHA10, EPHA2, EPHA3, EPHA4, EPHA5, EPHA7, EPHA8, EPHB2, EPHB3, EPHB4, EPHB6, ERBB2, EZR, FARP2, FES, FRS2, FYN, GAB1, GAB2, GAP43, GDNF, GFRA1, GFRA2, GFRA4, GIT1, GPC1, GRB10, GRB2, GRB7, GRIN1, GRIN2B, GSK3B, HRAS, HSP90AA1, HSP90AB1, IRS2, ITSN1, KALRN, KRAS, LIMK1, LOC100856339, LOC119877302, LYN, LYPLA2, MAP2K2, MAPK1, MAPK3, MAPK7, MET, MMP2, MMP9, MYL12A, MYO9B, NCAM1, NCK1, NCK2, NCSTN, NFASC, NGEF, NRAS, NRP1, NRTN, NTN4, PAK1, PAK2, PAK3, PDLIM7, PIK3CA, PIK3CB, PIK3CD, PIK3R1, PIK3R2, PIP5K1C, PLCG1, PLXNA3, PLXNA4, PLXNB1, PLXNB3, PLXNC1, PLXND1, PRKCA, PRKCQ, PSEN1, PSEN2, PSENEN, PSPN, PTK2, PTPN11, PTPRA, PTPRC, RAC1, RAP1GAP, RASA1, RELN, RET, RHOC, RND1, ROBO3, ROCK1, ROCK2, RPS6KA5, RRAS, SEMA3A, SEMA3E, SEMA4A, SEMA4D, SEMA5A, SEMA6D, SEMA7A, SH3GL2, SH3KBP1, SHANK3, SHC1, SHC3, SLIT2, SLIT3, SOS1, SPTA1, SPTAN1, SPTB, SPTBN1, SPTBN2, SPTBN5, SRC, ST8SIA2, TIAM1, TLN1, TREM2, TYROBP, UNC5A, VAV2, VAV3, VLDLR, WASL, YES1, efnB2